Organism: Legionella septentrionalis. Proteins placed by automatic annotation (unreviewed entries).

Sub-pathway: heme O from protoheme
Step 1 of 1: heme o synthase (EC 2.5.1.141). Genes: cyoE (EKM59_08005, A0A433JI87)
  heme b + (2E,6E)-farnesyl diphosphate + H2O = Fe(II)-heme o + diphosphate [RHEA:28070]

Pathway: heme O biosynthesis (porphyrin-containing compound metabolism) in Legionella septentrionalis.
